Organism: Paenibacillus pectinilyticus. Proteins placed by automatic annotation (unreviewed entries).

Sub-pathway: NH(3) and pyruvate from L-alanine
Step 1 of 1: alanine dehydrogenase (EC 1.4.1.1). Genes: A8709_23120 (A0A1C0ZRN6), A8709_31455 (A0A1C0ZW92), A8709_32055 (A0A1C0ZWH4)
  L-alanine + NAD(+) + H2O = pyruvate + NH4(+) + NADH + H(+) [RHEA:18405]

Pathway: L-alanine degradation via dehydrogenase pathway (amino-acid degradation) in Paenibacillus pectinilyticus.
